# Butanoate metabolism - Manihot esculenta (cassava)
KEGG pathway mesc00650
Organism: Manihot esculenta (cassava) (Eukaryotes > Plants > Eudicots > Spurge family)
The steps and any description are KEGG's general ones. This genome's genes are matched to them by orthology.
Class: Metabolism > Carbohydrate metabolism

GABA (gamma-Aminobutyrate) shunt (module M00027, complete in this genome)
Step 1: L-Glutamate => 4-Aminobutanoate. L-Glutamate <=> 4-Aminobutanoate + CO2 (R00261, EC 4.1.1.15). Catalysed by glutamate decarboxylase: 110627790, 110600044, 110617772, 110609211, 110604540.
Step 2: 4-Aminobutanoate <=> Succinate semialdehyde. 4-Aminobutanoate + Pyruvate <=> Succinate semialdehyde + L-Alanine (R10178, EC 2.6.1.96). Catalysed by 4-aminobutyrate---pyruvate transaminase: 110621232.
Step 3: Succinate semialdehyde => Succinate. Succinate semialdehyde + NAD+ + H2O <=> Succinate + NADH + H+ (R00713, EC 1.2.1.24). Catalysed by succinate-semialdehyde dehydrogenase, mitochondrial: 110603632.

Ketone body biosynthesis, acetyl-CoA => acetoacetate/3-hydroxybutyrate/acetone (module M00088, partly present)
Step 1: Acetyl-CoA <=> Acetoacetyl-CoA. 2 Acetyl-CoA <=> CoA + Acetoacetyl-CoA (R00238, EC 2.3.1.9). Catalysed by acetyl-CoA C-acetyltransferase: 110630588, 110620415, 110627475.
Step 2: Acetoacetyl-CoA + Acetyl-CoA => (S)-3-Hydroxy-3-methylglutaryl-CoA. (S)-3-Hydroxy-3-methylglutaryl-CoA + CoA <=> Acetyl-CoA + H2O + Acetoacetyl-CoA (R01978, EC 2.3.3.10). Catalysed by hydroxymethylglutaryl-CoA synthase: 110609745, 110617835.
Step 3: (S)-3-Hydroxy-3-methylglutaryl-CoA => Acetoacetate + Acetyl-CoA. (S)-3-Hydroxy-3-methylglutaryl-CoA <=> Acetyl-CoA + Acetoacetate (R01360, EC 4.1.3.4). Catalysed by hydroxymethylglutaryl-CoA lyase: 110623394, 110609510, 110628755.
Step 4: Acetoacetate <=> (R)-3-Hydroxybutanoate. Reaction R01361. No gene is listed for this step.
Step 5: From the product of step 3: Acetoacetate => Acetone. Reaction R01366. No gene is listed for this step.

Further reactions
- Pyruvate => (S)-2-Acetolactate. (S)-2-Acetolactate + CO2 <=> 2 Pyruvate (R00226, EC 2.2.1.6). Catalysed by acetolactate synthase I/II/III large subunit: 110617115, 110600767, 110604799; acetolactate synthase I/III small subunit: 110627279, 110626109.
- Butanoic acid => Butanoyl-CoA. ATP + Butanoic acid + CoA <=> AMP + Diphosphate + Butanoyl-CoA (R01176, EC 6.2.1.2). Catalysed by acetate/butyrate---CoA ligase: 110602102, 110600764.
- Crotonoyl-CoA <=> (S)-3-Hydroxybutanoyl-CoA. (S)-3-Hydroxybutanoyl-CoA <=> Crotonoyl-CoA + H2O (R03026, EC 4.2.1.17). Catalysed by enoyl-CoA hydratase: 110624090.
- (S)-3-Hydroxybutanoyl-CoA <=> Acetoacetyl-CoA. (S)-3-Hydroxybutanoyl-CoA + NADP+ <=> Acetoacetyl-CoA + NADPH + H+ (R01976, EC 1.1.1.157). Catalysed by 3-hydroxybutyryl-CoA dehydrogenase: 110610444.
- 2-Oxoglutarate => 2-Hydroxyglutarate. 2-Hydroxyglutarate + FAD <=> 2-Oxoglutarate + FADH2 (R03534, EC 1.1.99.2). Catalysed by 2-hydroxyglutarate dehydrogenase: 110624185, 110619054.
- 4-Hydroxybutanoic acid <=> Succinate semialdehyde. 4-Hydroxybutanoic acid + NADP+ <=> Succinate semialdehyde + H+ + NADPH (R09281, EC 1.1.1.-). Catalysed by glyoxylate/succinic semialdehyde reductase: 110626175, 110629014.

Modules complete in this genome
- GABA (gamma-Aminobutyrate) shunt (M00027)
